Organism: Petunia axillaris
Source: MapMan bin assignment (PLAZA 5.0)

Genes assigned to this bin (3):
- Peaxi162Scf00075g01527
- Peaxi162Scf00058g00102
- Peaxi162Scf00548g00063

MapMan bin: External stimuli response > gravity > sensing and signalling > transcription factor (SHR)
Identifier: 26.3.1.4
Parent bin: External stimuli response > gravity > sensing and signalling
